Organism: Solanum tuberosum
Source: MapMan bin assignment (PLAZA 5.0)

Genes assigned to this bin (1):
- LOC102602398 (mitochondrial pyruvate carrier 4)

MapMan bin: Solute transport > carrier-mediated transport > MPC pyruvate carrier complex > component MPC2
Identifier: 24.2.22.2
Parent bin: Solute transport > carrier-mediated transport > MPC pyruvate carrier complex
